Gut microbiome atlas model msp_1487, a genome-scale metabolic model of unclassified Clostridiales 2 (metagenomic species pangenome msp_1487): subsystems with one or two reactions
The model file names no subsystems; reactions are grouped by the subsystem or pathway that their identifiers have in BiGG, VMH, KEGG or MetaCyc, so a group may be only a fragment of its pathway.

1. Pyrophosphate phosphohydrolase, EC 3.6.1.1
   H2O + PPi => 2 Phosphate + 2 H+  (cytosol)
Subsystem: (aminomethyl)phosphonate degradation

1. ATP:pyridoxal 5'-phosphotransferase, EC 2.7.1.35
   ATP + Pyridoxal => ADP + Pyridoxal phosphate  (cytosol)
2. O-Phospho-4-hydroxy-L-threonine phospho-lyase (adding water), EC 4.2.3.1
   H2O + 4-(Phosphonooxy)-threonine => Phosphate + H+ + 4-Hydroxy-L-threonine  (cytosol)
Subsystem: Vitamin B6 metabolism

1. Superoxide:superoxide oxidoreductase, EC 1.15.1.1
   2 O2- => O2 + H2O2  (cytosol)
Subsystem: superoxide radicals degradation

1. L-Alanine racemase, EC 5.1.1.1
   L-Alanine <=> D-Alanine  (cytosol)
2. D-AlanineD-Alanine ligase (ADP-forming), EC 6.3.2.4
   ATP + 2 D-Alanine => ADP + Phosphate + H+ + Ala-Ala  (cytosol)
Subsystem: D-Alanine metabolism

1. (S)-3-Hydroxy-3-methylglutaryl-CoA acetoacetate-lyase, EC 4.1.3.4
   HMG-CoA <=> Acetyl-CoA + Acetoacetate  (cytosol)
2. Succinyl-CoA:3-oxo-acid CoA-transferase, EC 2.8.3.5
   Succinyl-CoA + Acetoacetate <=> Succinate + Acetoacetyl-CoA  (cytosol)
Subsystem: Synthesis and degradation of ketone bodies

1. O-Acetyl-L-homoserine acetate-lyase (adding methanethiol), EC 2.5.1.49, 4.2.99.10
   MTTL + O-Acetyl-L-homoserine => Acetate + L-Methionine + H+  (cytosol)
Subsystem: S-methyl-5-thio-alpha-D-ribose 1-phosphate degradation II

1. Propanoyl-CoA:(acceptor) 2,3-oxidoreductase, EC 1.3.99.3
   Acrylyl-CoA + FADH2 => FAD + Propionyl-CoA  (cytosol)
2. (R)-Pantoate:beta-alanine ligase (AMP-forming), EC 6.3.2.1
   ATP + beta-Alanine + Pantoate => PPi + AMP + PAN  (cytosol)
Subsystem: beta-Alanine metabolism

1. Propanoate:CoA ligase (AMP-forming), EC 6.2.1.17, 6.2.1.1
   ATP + CoA + H+ + Propionate => PPi + AMP + Propionyl-CoA  (cytosol)
Subsystem: beta-alanine biosynthesis II

1. D-Fructose 6-phosphate:D-glyceraldehyde-3-phosphate glycolaldehyde, EC 2.2.1.1
   D-fructose-6-phosphate + Glyceraldehyde3-phosphate <=> D-Xylulose5-phosphate + D-Erythrose4-phosphate  (cytosol)
2. Sedoheptulose 1,7-bisphosphate D-glyceraldehyde-3-phosphate-lyase, EC 4.1.2.13
   Sedoheptulose 1,7-bisphosphate <=> Glycerone-phosphate + D-Erythrose4-phosphate  (cytosol)
Subsystem: Carbon fixation in photosynthetic organisms

1. Biotin:CoA ligase (AMP-forming), EC 6.2.1.11, 6.3.4.9, 6.3.4.10, 6.3.4.11, 6.3.4.15
   PPi + Biotinyl-5-AMP => ATP + H+ + BIOT  (cytosol)
2. Biotinyl-5'-AMP:apo-[carboxylase] ligase (AMP-forming), EC 6.3.4.9, 6.3.4.10, 6.3.4.11, 6.3.4.15
   Biotinyl-5-AMP + Apo-[carboxylase] => AMP + Holo-[carboxylase]  (cytosol)
Subsystem: Biotin metabolism

1. myo-Inositol 1-phosphate phosphahydrolase, EC 3.1.3.25
   H2O + Inositol 1-phosphate => Phosphate + H+ + L-Inositol  (cytosol)
2. myo-Inositol 4-phosphate phosphahydrolase, EC 3.1.3.25
   H2O + Inositol 4-phosphate => Phosphate + H+ + L-Inositol  (cytosol)
Subsystem: Inositol phosphate metabolism

1. 4-hydroxybenzaldehyde:NAD+ oxidoreductase, EC 1.2.1.28, 1.2.1.64, 1.2.1.67
   H2O + NAD + p-Hydroxybenzaldehyde => NADH + 2 H+ + 4-Hydroxybenzoate  (cytosol)
Subsystem: Toluene degradation

1. D-Arabinose-5-phosphate ketol-isomerase, EC 5.3.1.13
   D-Arabinose5-phosphate <=> D-Ribulose5-phosphate  (cytosol)
Subsystem: superpathway of (Kdo)2-lipid A biosynthesis

1. UDP galactose:undecaprenyl-phosphate galactose phosphotransferase, EC 2.7.8.6
   UDP-galactose + Undecaprenylphosphate <=> UMP + alpha-D-Galactosyl-diphosphoundecaprenol  (cytosol)
Subsystem: succinoglycan biosynthesis

1. D-Altronate hydro-lyase, EC 4.2.1.7
   D-Altronate => H2O + 2-keto-3-deoxygluconate  (cytosol)
Subsystem: Pentose and glucuronate interconversions

1. ATP:Sedoheptulose 7-phosphate 1-phosphotransferase, EC 2.7.1.11
   ATP + Sedoheptulose7-phosphate => ADP + Sedoheptulose 1,7-bisphosphate  (cytosol)
Subsystem: sedoheptulose bisphosphate bypass

1. L-Aspartate-4-semialdehyde hydro-lyase (adding pyruvate and, EC 4.2.1.52
   Pyruvate + L-Aspartate4-semialdehyde => 2 H2O + H+ + Dihydrodipicolinate  (cytosol)
Subsystem: L-lysine biosynthesis I

1. L-Histidinol-phosphate phosphohydrolase, EC 3.1.3.15
   H2O + L-histidinol-phosphate => Phosphate + H+ + L-Histidinol  (cytosol)
Subsystem: Histidine metabolism

1. (R)-Propane-1,2-diol:NAD+ oxidoreductase, EC 1.1.1.77
   NADH + H+ + D-Lactaldehyde => NAD + (R)-1,2-Propanediol  (cytosol)
Subsystem: methylglyoxal degradation VI

1. Indole-3-acetamide amidohydrolase, EC 3.5.1.4
   H2O + Indole-3-acetamide => NH3 + Indoleacetate  (cytosol)
Subsystem: Tryptophan metabolism

1. 3-Methylbutanoyl-CoA:(acceptor) 2,3-oxidoreductase, EC 1.3.99.3, 1.3.99.10
   FADH2 + Dimethylacryloyl-CoA => FAD + Isovaleryl-CoA  (cytosol)
Subsystem: Valine, leucine and isoleucine degradation

1. (2-Aminoethyl)phosphonate:pyruvate aminotransferase, EC 2.6.1.37
   Pyruvate + Ciliatine <=> L-Alanine + Phosphonoacetaldehyde  (cytosol)
2. acetyl-CoA:demethylphosphinothricin N-acetyltransferase, EC 2.3.1.-, 2.3.1.183
   Acetyl-CoA + Demethylphosphinothricin <=> CoA + N-Adpt  (cytosol)
Subsystem: Phosphonate and phosphinate metabolism

1. D-threo-2,4-diaminopentanoate:NADP+ oxidoreductase(phosphorylating), EC 1.2.1.12, 1.4.1.12
   H2O + NADP + 2,4-Diaminopentanoate <=> NADPH + NH3 + H+ + 2-Amino-4-oxopentanoate  (cytosol)
Subsystem: D-Arginine and D-ornithine metabolism

1. dTDP-4-amino-4,6-dideoxy-D-galactose:2-oxoglutarate aminotransferase, EC 2.6.1.59, 2.6.1.33
   2-Oxoglutarate + dTDP-4-amino-4,6-dideoxy-D-galactose => L-Glutamate + dTDP-4-oxo-6-deoxy-D-glucose  (cytosol)
2. UDP-N-acetylglucosamine:undecaprenylphosphate N-acetylglucosamine -1-phosphate transferase, EC 2.7.8.33
   UDP-N-acetylglucosamine + Undecaprenylphosphate <=> UMP + Undecaprenyl diphospho N-acetyl-glucosamine  (cytosol)
Subsystem: enterobacterial common antigen biosynthesis

1. UDP-2,3-bis(3-hydroxytetradecanoyl)-beta-D-glucosamine:2,3-bis-(3-, EC 2.4.1.182
   UDP-2,3-bis(3-hydroxytetradecanoyl)glucosamine + Lipid X <=> UDP + Lipid A disaccharide  (cytosol)
2. sedoheptulose 7-phosphate isomerase, EC 5.-.-.-
   Sedoheptulose7-phosphate <=> D-Glycero-D-manno-heptose7-phosphate  (cytosol)
Subsystem: Lipopolysaccharide biosynthesis

1. Selenomethionine methanethiol-lyase (deaminating), EC 4.4.1.11
   H2O + Selenomethionine <=> NH3 + 2-Oxobutyrate + Methaneselenol  (cytosol)
2. Selenocystathionine L-homocysteine-lyase (deaminating), EC 4.4.1.8
   H2O + Selenocystathionine => NH3 + Pyruvate + Selenohomocysteine  (cytosol)
Subsystem: Selenocompound metabolism

1. 3,4-Dihydroxyphenylethyleneglycol:NAD+ oxidoreductase, EC 1.1.1.1
   NADH + H+ + 3,4-Dihydroxymandelaldehyde => NAD + 3,4-Dihydroxyphenylethyleneglycol  (cytosol)
Subsystem: Tyrosine metabolism

1. UDP-N-acetyl-D-mannosamine:N-acetyl-beta-D-, EC 2.4.1.187
   UDP-N-acetyl-D-mannosamine + Undecaprenyl diphospho N-acetyl-glucosamine <=> UDP + N-Acetyl-beta-D-mannosaminyl-1,4-N-acetyl-D- glucosaminyldiphosphoundecaprenol  (cytosol)
Subsystem: poly(ribitol phosphate) wall teichoic acid biosynthesis I (B. subtilis)

1. FMNH2:NAD+ oxidoreductase, EC 1.5.1.29
   NADH + FMN + H+ => NAD + FMNH2  (cytosol)
2. FMNH2:NADP+ oxidoreductase, EC 1.5.1.29
   NADPH + FMN + H+ => NADP + FMNH2  (cytosol)
Subsystem: Butirosin and neomycin biosynthesis

1. S-adenosyl-L-methionine:caffeoyl-CoA 3-O-methyltransferase, EC 2.1.1.104
   S-Adenosyl-L-methionine + 5-Hydroxyferuloyl-CoA <=> S-Adenosyl-homocysteine + H+ + Sinapoyl-CoA  (cytosol)
Subsystem: Phenylpropanoid biosynthesis

1. sedoheptulose-7-phosphate:D-glyceraldehyde-3-phosphate, EC 2.2.1.1
   ribose-5-phosphate + Aminofructose 6-phosphate => Sedoheptulose7-phosphate + Iminoerythrose 4-phosphate  (cytosol)
Subsystem: Biosynthesis of ansamycins

1. alcohol:NAD+ oxidoreductase, EC 1.1.1.1
   NADH + H+ + 1-Naphthaldehyde => NAD + 1-Naphthalenemethanol  (cytosol)
2. alcohol:NAD+ oxidoreductase, EC 1.1.1.1
   NADH + H+ + 2-Naphthaldehyde => NAD + (2-Naphthyl)methanol  (cytosol)
Subsystem: Naphthalene degradation

1. dicarboxylate acyl-coa dehydrogenase (c6:0), EC 1.3.99.-
   FADH2 + 5-Carboxy-2-pentenoyl-CoA => FAD + Adipyl-CoA  (cytosol)
Subsystem: Caprolactam degradation

1. fatty-acid--CoA ligase (tetradecanoate), EC 6.2.1.3
   ATP + CoA + H+ + Myristic acid => PPi + AMP + Myristoyl-CoA  (cytosol)
Subsystem: long-chain fatty acid activation

1. Acetyl-CoA:1-alkyl-sn-glycero-3-phosphate 2-O-acetyltransferase, EC 2.3.1.51
   Acyl-CoA + 1-Alkyl-sn-glycero-3-phosphate => CoA + 2-Acyl-1-alkyl-sn-glycero-3-phosphate  (cytosol)
Subsystem: Ether lipid metabolism

1. Penicillin hydrolase, EC 3.5.2.6
   H2O + Penam => H+ + Penicilloic acid  (cytosol)
Subsystem: Penicillin and cephalosporin biosynthesis

1. rxn07456, EC 6.3.5.5
   2 ATP + NH3 + H2CO3 => 2 ADP + Phosphate + H+ + Carbamoylphosphate  (cytosol)
Subsystem: UREA CYCLE

1. rxn07573, EC 1.1.1.-
   NADPH + H+ + 3-Oxostearoyl-CoA => NADP + 3-Hydroxystearoyl-CoA  (cytosol)
Subsystem: Biosynthesis of unsaturated fatty acids

1. enoyl-[acyl-carrier-protein] reductase (NADH) (n-C16:0), EC 1.3.1.9
   NADH + H+ + (2E)-Hexadecenoyl-[acp] => NAD + Palmitoyl-ACP  (cytosol)
2. fatty-acyl-ACP hydrolase, EC 3.1.2.14
   H2O + Palmitoyl-ACP => H+ + Palmitate + ACP  (cytosol)
Subsystem: superpathway of fatty acid biosynthesis II (plant)

1. enoyl-[acyl-carrier-protein] reductase (NADPH) (n-C16:0), EC 1.3.1.10
   NADPH + H+ + (2E)-Hexadecenoyl-[acp] => NADP + Palmitoyl-ACP  (cytosol)
Subsystem: palmitate biosynthesis I (animals and fungi)

1. stearoyl-glycerol-3-phosphate O-acyltransferase, EC 2.3.1.15
   Glycerol-3-phosphate + strcoa => CoA + 1-octadecanoyl-sn-glycerol 3-phosphate  (cytosol)
Subsystem: superpathway of phospholipid biosynthesis I (bacteria)

1. rxn11510, EC 2.7.1.-
   ATP + fructoselysine => ADP + Fructoselysine 6-phosphate  (cytosol)
Subsystem: fructoselysine and psicoselysine degradation

1. protein N6-(octanoyl)lysine:sulfur sulfurtransferase, EC 2.8.1.8
   2 S-Adenosyl-L-methionine + 2 S + Protein N6-(octanoyl)lysine => 2 L-Methionine + 2 5'-Deoxyadenosine + Protein N6-(lipoyl)lysine  (cytosol)
Subsystem: Lipoic acid metabolism

1. S-sulfanylglutathione:oxygen oxidoreductase, EC 1.13.11.18
   H2O + O2 + S-Sulfanylglutathione => GSH + Sulfite  (cytosol)
Subsystem: sulfide oxidation III (persulfide dioxygenase)

1. ATP synthase (four protons for one ATP) (periplasm), EC 3.6.3.14, 7.1.2.2
   ADP [cytosol] + Phosphate [cytosol] + 4 H+ [extracellularC] => H2O [cytosol] + ATP [cytosol] + 3 H+ [cytosol]
Subsystem: ATP biosynthesis

1. 4-Methyl-2-oxopentanoate:NAD+ oxidoreductase, EC 1.2.1.25
   ADP + Phosphate + Isovaleryl-CoA => ATP + CoA + Isovaleric acid  (cytosol)
Subsystem: L-leucine degradation I